# Phytohormone action > cytokinin > perception and signal transduction > B-type ARR response activator

Organism: Oryza sativa ssp. japonica
Source: MapMan bin assignment (PLAZA 5.0)

Genes assigned to this bin (7):
LOC107276289, LOC4325022, LOC4328516, LOC4331008, LOC4332111, LOC4340320, LOC4341665

Identifier: 11.4.2.4
Parent bin: Phytohormone action > cytokinin > perception and signal transduction
